L-lysine biosynthesis via DAP pathway in Thiomonas delicata

Class: Amino-acid biosynthesis. Proteins placed by automatic annotation (unreviewed entries).

Sub-pathway: (S)-tetrahydrodipicolinate from L-aspartate
Step 1 of 4: aspartate kinase (EC 2.7.2.4). Genes: lysC (THIARS_61007, A0A238D556)
  L-aspartate + ATP = 4-phospho-L-aspartate + ADP [RHEA:23776]
Step 2 of 4: aspartate-semialdehyde dehydrogenase (EC 1.2.1.11). Genes: asd (THIARS_60879, A0A238D4D7)
  L-aspartate 4-semialdehyde + phosphate + NADP(+) = 4-phospho-L-aspartate + NADPH + H(+) [RHEA:24284]
Step 3 of 4: 4-hydroxy-tetrahydrodipicolinate synthase (EC 4.3.3.7). Genes: dapA (THIARS_60588, A0A238D3R1), dapA (THIARS_60762, A0A238D4C0)
  L-aspartate 4-semialdehyde + pyruvate = (2S,4S)-4-hydroxy-2,3,4,5-tetrahydrodipicolinate + H2O + H(+) [RHEA:34171]
Step 4 of 4: 4-hydroxy-tetrahydrodipicolinate reductase (EC 1.17.1.8). Genes: dapB (THIARS_50478, A0A238D215)
  (S)-2,3,4,5-tetrahydrodipicolinate + NADP(+) + H2O = (2S,4S)-4-hydroxy-2,3,4,5-tetrahydrodipicolinate + NADPH + H(+) [RHEA:35331]
  (S)-2,3,4,5-tetrahydrodipicolinate + NAD(+) + H2O = (2S,4S)-4-hydroxy-2,3,4,5-tetrahydrodipicolinate + NADH + H(+) [RHEA:35323]

Sub-pathway: LL-2,6-diaminopimelate from (S)-tetrahydrodipicolinate (succinylase route)
Step 1 of 3: 2,3,4,5-tetrahydropyridine-2,6-dicarboxylate N-succinyltransferase (EC 2.3.1.117). Genes: dapD (THIARS_70517, A0A238D6F2)
  (S)-2,3,4,5-tetrahydrodipicolinate + succinyl-CoA + H2O = (S)-2-succinylamino-6-oxoheptanedioate + CoA [RHEA:17325]
Step 3 of 3: succinyl-diaminopimelate desuccinylase (EC 3.5.1.18). Genes: dapE (THIARS_70519, A0A238D6Q4)
  N-succinyl-(2S,6S)-2,6-diaminopimelate + H2O = (2S,6S)-2,6-diaminopimelate + succinate [RHEA:22608]

Sub-pathway: DL-2,6-diaminopimelate from LL-2,6-diaminopimelate
Step 1 of 1: diaminopimelate epimerase (EC 5.1.1.7). Genes: dapF (THIARS_70178, A0A238D5F4)
  (2S,6S)-2,6-diaminopimelate = meso-2,6-diaminopimelate [RHEA:15393]

Sub-pathway: L-lysine from DL-2,6-diaminopimelate
Step 1 of 1: diaminopimelate decarboxylase (EC 4.1.1.20). Genes: lysA (THIARS_60086, A0A238D293)
  meso-2,6-diaminopimelate + H(+) = L-lysine + CO2 [RHEA:15101]
